# Pyrimidine metabolism - Dyella telluris
KEGG pathway dtl00240
Organism: Dyella telluris (Prokaryotes > Bacteria > other Gammaproteobacteria > Dyella)
Projected from a reference pathway through KEGG orthologs, so not all of it need apply to this organism.
Class: Metabolism > Nucleotide metabolism

Pyrimidine deoxyribonucleotide biosynthesis, UDP => dTTP (module M00938, complete in this genome):
Step 1: UDP => dUDP. dUDP + Thioredoxin disulfide + H2O <=> Thioredoxin + UDP (R02018, EC 1.17.4.1). Catalysed by ribonucleoside-diphosphate reductase alpha chain: H8F01_00725, H8F01_07165, H8F01_08170; ribonucleoside-diphosphate reductase beta chain: H8F01_00710, H8F01_08180.
Step 2: dUDP <=> dUTP. ATP + dUDP <=> ADP + dUTP (R02331, EC 2.7.4.6). Catalysed by nucleoside-diphosphate kinase: ndk (H8F01_19060).
Step 3: dUTP => dUMP. dUTP + H2O <=> dUMP + Diphosphate (R02100, EC 3.6.1.23). Catalysed by dUTP diphosphatase: dut (H8F01_00705), dut (H8F01_10580).
Step 4: dUMP => dTMP. dUMP + 5,10-Methylenetetrahydrofolate <=> Dihydrofolate + dTMP (R02101, EC 2.1.1.45). Catalysed by thymidylate synthase: H8F01_00700, H8F01_14750.
Step 5: dTMP => dTDP. ATP + dTMP <=> ADP + dTDP (R02094, EC 2.7.4.9). Catalysed by dTMP kinase: H8F01_17545.
Step 6: dTDP <=> dTTP. ATP + dTDP <=> ADP + dTTP (R02093, EC 2.7.4.6). Catalysed by nucleoside-diphosphate kinase: ndk.

Pyrimidine ribonucleotide biosynthesis, UMP => UDP/UTP,CDP/CTP (module M00052, complete in this genome):
Step 1: UMP <=> UDP. ATP + UMP <=> ADP + UDP (R00158, EC 2.7.4.22). Catalysed by uridylate kinase: H8F01_04545.
Step 2: UDP <=> UTP. ATP + UDP <=> ADP + UTP (R00156, EC 2.7.4.6). Catalysed by nucleoside-diphosphate kinase: ndk.
Step 3: UTP => CTP. ATP + UTP + Ammonia <=> ADP + Orthophosphate + CTP (R00571, EC 6.3.4.2). Catalysed by CTP synthase: H8F01_01030. Alternatively: ATP + UTP + L-Glutamine + H2O <=> ADP + Orthophosphate + CTP + L-Glutamate (R00573, EC 6.3.4.2). Catalysed by CTP synthase: H8F01_01030.
Step 4: CTP <=> CDP. ATP + CDP <=> ADP + CTP (R00570, EC 2.7.4.6). Catalysed by nucleoside-diphosphate kinase: ndk.

Deoxyribonucleotide biosynthesis, ADP/GDP/CDP/UDP => dATP/dGTP/dCTP/dUTP (module M00053, complete in this genome):
Step 1: ADP => dADP. dADP + Thioredoxin disulfide + H2O <=> Thioredoxin + ADP (R02017, EC 1.17.4.1). Catalysed by ribonucleoside-diphosphate reductase alpha chain: H8F01_00725, H8F01_07165, H8F01_08170; ribonucleoside-diphosphate reductase beta chain: H8F01_00710, H8F01_08180.
Step 2: dADP => dATP. ATP + dADP <=> ADP + dATP (R01137, EC 2.7.4.6). Catalysed by nucleoside-diphosphate kinase: ndk.
Step 3: New starting compound: GDP => dGDP. dGDP + Thioredoxin disulfide + H2O <=> GDP + Thioredoxin (R02019, EC 1.17.4.1). Catalysed by ribonucleoside-diphosphate reductase alpha chain: H8F01_00725, H8F01_07165, H8F01_08170; ribonucleoside-diphosphate reductase beta chain: H8F01_00710, H8F01_08180.
Step 4: dGDP => dGTP. ATP + dGDP <=> ADP + dGTP (R01857, EC 2.7.4.6). Catalysed by nucleoside-diphosphate kinase: ndk.
Step 5: New starting compound: CDP => dCDP. dCDP + Thioredoxin disulfide + H2O <=> Thioredoxin + CDP (R02024, EC 1.17.4.1). Catalysed by ribonucleoside-diphosphate reductase alpha chain: H8F01_00725, H8F01_07165, H8F01_08170; ribonucleoside-diphosphate reductase beta chain: H8F01_00710, H8F01_08180.
Step 6: dCDP <=> dCTP. ATP + dCDP <=> ADP + dCTP (R02326, EC 2.7.4.6). Catalysed by nucleoside-diphosphate kinase: ndk.
Step 7: New starting compound: UDP => dUDP. Reaction R02018 (H8F01_00725, H8F01_07165, H8F01_08170, H8F01_00710, H8F01_08180), as in step 1 of module M00938.
Step 8: dUDP <=> dUTP. Reaction R02331 (ndk), as in step 2 of module M00938.

De novo pyrimidine biosynthesis, glutamine (+ PRPP) => UMP (module M00051, partly present):
Step 1: L-Glutamine => Carbamoyl phosphate. 2 ATP + L-Glutamine + HCO3- + H2O <=> 2 ADP + Orthophosphate + L-Glutamate + Carbamoyl phosphate (R00575, EC 6.3.5.5). Catalysed by carbamoyl-phosphate synthase large subunit: carB (H8F01_18050); carbamoyl-phosphate synthase small subunit: carA (H8F01_18045).
Step 2: Carbamoyl phosphate => N-Carbamoyl-L-aspartate. Carbamoyl phosphate + L-Aspartate <=> Orthophosphate + N-Carbamoyl-L-aspartate (R01397, EC 2.1.3.2). Catalysed by aspartate carbamoyltransferase catalytic subunit: H8F01_14500.
Step 3: N-Carbamoyl-L-aspartate <=> (S)-Dihydroorotate. (S)-Dihydroorotate + H2O <=> N-Carbamoyl-L-aspartate (R01993, EC 3.5.2.3). Catalysed by dihydroorotase: H8F01_15980, pyrC (H8F01_19880).
Step 4: (S)-Dihydroorotate <=> Orotate. (S)-Dihydroorotate + Quinone <=> Orotate + Hydroquinone (R01868, EC 1.3.5.2). Catalysed by dihydroorotate dehydrogenase: H8F01_17080.
Step 5: Orotate + 5-Phospho-alpha-D-ribose 1-diphosphate <=> Orotidine 5'-phosphate. Orotidine 5'-phosphate + Diphosphate <=> Orotate + 5-Phospho-alpha-D-ribose 1-diphosphate (R01870, EC 2.4.2.10). Catalysed by orotate phosphoribosyltransferase: pyrE (H8F01_10595).
Step 6: Orotidine 5'-phosphate => UMP. Orotidine 5'-phosphate <=> UMP + CO2 (R00965, EC 4.1.1.23). Catalysed by orotidine-5'-phosphate decarboxylase: pyrF (H8F01_05850).

Further reactions:
* 3-Oxopropanoate => 3-Hydroxypropanoate. 3-Hydroxypropanoate + NADP+ <=> 3-Oxopropanoate + NADPH + H+ (R09289, EC 1.1.1.-). Catalysed by 3-hydroxypropanoate dehydrogenase: H8F01_07490.
* Uracil => UMP. UMP + Diphosphate <=> Uracil + 5-Phospho-alpha-D-ribose 1-diphosphate (R00966, EC 2.4.2.9). Catalysed by uracil phosphoribosyltransferase: upp (H8F01_15130).
* UMP => Uridine. UMP + H2O <=> Uridine + Orthophosphate (R00963, EC 3.1.3.5). Catalysed by 5'-nucleotidase: H8F01_16895; 5'/3'-nucleotidase: surE (H8F01_00985).
* UMP => Uracil. UMP + H2O <=> Uracil + D-Ribose 5-phosphate (R12955, EC 3.2.2.10). Catalysed by pyrimidine/purine-5'-nucleotide nucleosidase: H8F01_14990.
* dUMP => dUDP. ATP + dUMP <=> ADP + dUDP (R02098, EC 2.7.4.9). Catalysed by dTMP kinase: H8F01_17545.
* dUMP => Deoxyuridine. dUMP + H2O <=> Deoxyuridine + Orthophosphate (R02102, EC 3.1.3.5). Catalysed by 5'-nucleotidase: H8F01_16895; 5'/3'-nucleotidase: surE.
* Deoxyuridine => dUMP. ATP + Deoxyuridine <=> ADP + dUMP (R02099, EC 2.7.1.21). Catalysed by thymidine kinase: H8F01_11185.
* dTMP => Thymidine. dTMP + H2O <=> Thymidine + Orthophosphate (R01569, EC 3.1.3.5). Catalysed by 5'-nucleotidase: H8F01_16895; 5'/3'-nucleotidase: surE.
* Thymidine => dTMP. ATP + Thymidine <=> ADP + dTMP (R01567, EC 2.7.1.21). Catalysed by thymidine kinase: H8F01_11185.
* dTMP => Thymine. dTMP + H2O <=> Thymine + 2-Deoxy-D-ribose 1-phosphate (R12956, EC 3.2.2.10). Catalysed by pyrimidine/purine-5'-nucleotide nucleosidase: H8F01_14990.
* dTTP => dTMP. dTTP + H2O <=> dTMP + Diphosphate (R11323, EC 3.6.1.9, 3.6.1.-). Catalysed by nucleoside triphosphate diphosphatase: mazG (H8F01_14600); nucleoside triphosphate pyrophosphatase: maf (H8F01_15660).
* UTP => UMP. UTP + H2O <=> UMP + Diphosphate (R00662, EC 3.6.1.9, 3.6.1.-). Catalysed by nucleoside triphosphate diphosphatase: mazG; nucleoside triphosphate pyrophosphatase: maf; UTP pyrophosphatase: H8F01_06840.
* CTP => CMP. CTP + H2O <=> CMP + Diphosphate (R00515, EC 3.6.1.9, 3.6.1.-). Catalysed by nucleoside triphosphate diphosphatase: mazG; nucleoside triphosphate pyrophosphatase: maf.
* CMP => Cytosine. CMP + H2O <=> Cytosine + D-Ribose 5-phosphate (R00510, EC 3.2.2.10). Catalysed by pyrimidine/purine-5'-nucleotide nucleosidase: H8F01_14990.
* CMP => Cytidine. CMP + H2O <=> Cytidine + Orthophosphate (R00511, EC 3.1.3.5). Catalysed by 5'-nucleotidase: H8F01_16895; 5'/3'-nucleotidase: surE.
* CMP <=> CDP. ATP + CMP <=> ADP + CDP (R00512, EC 2.7.4.25). Catalysed by CMP/dCMP kinase: H8F01_18080.
* dCMP => Deoxycytidine. dCMP + H2O <=> Deoxycytidine + Orthophosphate (R01664, EC 3.1.3.5). Catalysed by 5'-nucleotidase: H8F01_16895; 5'/3'-nucleotidase: surE.
* dCMP <=> dCDP. ATP + dCMP <=> ADP + dCDP (R01665, EC 2.7.4.25). Catalysed by CMP/dCMP kinase: H8F01_18080.
* 2'-Deoxy-5-hydroxymethylcytidine-5'-diphosphate => 2'-Deoxy-5-hydroxymethylcytidine-5'-triphosphate. 2'-Deoxy-5-hydroxymethylcytidine-5'-diphosphate + ATP <=> 2'-Deoxy-5-hydroxymethylcytidine-5'-triphosphate + ADP (R00139, EC 2.7.4.6). Catalysed by nucleoside-diphosphate kinase: ndk.
* Deoxycytidine => Deoxyuridine. Deoxycytidine + H2O <=> Deoxyuridine + Ammonia (R02485, EC 3.5.4.5). Catalysed by cytidine deaminase: H8F01_05180.
* dCTP => dUTP. dCTP + H2O <=> dUTP + Ammonia (R02325, EC 3.5.4.13). Catalysed by dCTP deaminase: H8F01_01805.
* Cytidine => Uridine. Cytidine + H2O <=> Uridine + Ammonia (R01878, EC 3.5.4.5). Catalysed by cytidine deaminase: H8F01_05180.
* 2',3'-Cyclic UMP => 3'-UMP. 2',3'-Cyclic UMP + H2O <=> 3'-UMP (R03538, EC 3.1.4.16). Catalysed by 2',3'-cyclic-nucleotide 2'-phosphodiesterase / 3'-nucleotidase: H8F01_10985.
* 3'-UMP => Uridine. 3'-UMP + H2O <=> Uridine + Orthophosphate (R01877, EC 3.1.3.6). Catalysed by 2',3'-cyclic-nucleotide 2'-phosphodiesterase / 3'-nucleotidase: H8F01_10985; 5'/3'-nucleotidase: surE.
* 2',3'-Cyclic CMP => 3'-CMP. 2',3'-Cyclic CMP + H2O <=> 3'-CMP (R03929, EC 3.1.4.16). Catalysed by 2',3'-cyclic-nucleotide 2'-phosphodiesterase / 3'-nucleotidase: H8F01_10985.
* 3'-CMP => Cytidine. 3'-CMP + H2O <=> Cytidine + Orthophosphate (R02370, EC 3.1.3.6). Catalysed by 2',3'-cyclic-nucleotide 2'-phosphodiesterase / 3'-nucleotidase: H8F01_10985; 5'/3'-nucleotidase: surE.

Compounds on the reference map, across all species:
UDP; DNA; RNA; CMP; CTP; L-Glutamine; UTP; Urea; beta-Alanine; UMP; Uracil; CDP; 5-Phospho-alpha-D-ribose 1-diphosphate; Carbamoyl phosphate; Thymine; Thymidine; 3-Oxopropanoate; dCMP; Orotate; Uridine; (S)-Dihydroorotate; dTDP; dTMP; dUMP; Cytosine; Malonate; 5,6-Dihydrouracil; N-Carbamoyl-L-aspartate; dCTP; dTTP; dUTP; Cytidine; Deoxyuridine; 2-Deoxy-D-ribose 1-phosphate; dCDP; Barbiturate; Deoxycytidine; 3',5'-Cyclic CMP; 3-Hydroxypropanoate; Orotidine 5'-phosphate; Pseudouridine 5'-phosphate; (R)-3-Amino-2-methylpropanoate; dUDP; 3'-UMP; Carbamate; Pseudouridine; Methylmalonate; 2',3'-Cyclic CMP; 2',3'-Cyclic UMP; 5-Methylcytosine; 3-Ureidopropionate; 5-Hydroxymethyldeoxycytidylate; 5-Methylbarbiturate; 3'-CMP; P1,P4-Bis(5'-uridyl) tetraphosphate; 2'-Deoxy-5-hydroxymethylcytidine-5'-diphosphate; 2'-Deoxy-5-hydroxymethylcytidine-5'-triphosphate; 3-Oxo-3-ureidopropanoate; (Z)-3-Ureidoacrylate peracid; (Z)-3-Peroxyaminoacrylate; Aminoacrylate; Ureidoacrylate; 3-Oxo-3-ureidoisobutyrate; (R)-5,6-Dihydrothymine; (R)-3-Ureidoisobutyrate; 3',5'-Cyclic UMP

Modules complete in this genome:
* Pyrimidine ribonucleotide biosynthesis, UMP => UDP/UTP,CDP/CTP (M00052)
* Deoxyribonucleotide biosynthesis, ADP/GDP/CDP/UDP => dATP/dGTP/dCTP/dUTP (M00053)
* Pyrimidine deoxyribonucleotide biosynthesis, UDP => dTTP (M00938)

Related pathways:
* Pentose phosphate pathway; Arginine biosynthesis; Alanine, aspartate and glutamate metabolism; Valine, leucine and isoleucine degradation; beta-Alanine metabolism
